Organism: Beta vulgaris subsp. vulgaris
Source: MapMan bin assignment (MapMan store resource 534)

Genes assigned to this bin (1):
- bv2_028500_mwds

MapMan bin: Vesicle trafficking > retrograde trafficking > Retromer-mediated protein recycling > BLOC-1 regulatory complex > component BLOS2
Identifier: 22.2.4.3.2
Parent bin: Vesicle trafficking > retrograde trafficking > Retromer-mediated protein recycling > BLOC-1 regulatory complex
